Membrane Lipid Metabolism in Lewinella cohaerens DSM 23179
Subsystem of EMBL GEMs Lewinella cohaerens DSM 23179, a genome-scale metabolic model of Lewinella cohaerens DSM 23179. It holds 42 reactions and 19 genes.
The model file names no subsystems; reactions are grouped by the subsystem or pathway that their identifiers have in BiGG, VMH, KEGG or MetaCyc, so a group may be only a fragment of its pathway.

1. Acetyl-CoA C-acyltransferase (decanoyl-CoA) (r) (ACACT5r), EC 2.3.1.9
   3-Oxododecanoyl-CoA + Coenzyme A => Acetyl-CoA + Decanoyl-CoA (n-C10:0CoA)  (cytosol)
   Genes: WP_020534404.1

2. Acetyl-CoA C-acetyltransferase (ACACT1r), EC 2.3.1.9
   2 Acetyl-CoA <=> Acetoacetyl-CoA + Coenzyme A  (cytosol)
   Genes: WP_020534404.1 or WP_020536260.1 or WP_026211624.1

3. 3-hydroxyacyl-CoA dehydrogenase (acetoacetyl-CoA) (HACD1), EC 1.1.1.35
   Acetoacetyl-CoA + H+ + Nicotinamide adenine dinucleotide - reduced <=> (S)-3-Hydroxybutanoyl-CoA + Nicotinamide adenine dinucleotide  (cytosol)
   Genes: WP_020535786.1

4. 3-hydroxyacyl-CoA dehydratase (3-hydroxybutanoyl-CoA) (ECOAH1), EC 4.2.1.55
   (S)-3-Hydroxybutanoyl-CoA <=> Crotonoyl-CoA + H2O  (cytosol)
   Genes: WP_020534358.1 or WP_020537365.1

5. Acyl-CoA dehydrogenase (butanoyl-CoA) (ACOAD1f), EC 1.3.99.3
   Butanoyl-CoA + Flavin adenine dinucleotide oxidized <=> Crotonoyl-CoA + Flavin adenine dinucleotide reduced  (cytosol)
   Genes: WP_020536637.1 or WP_020538321.1

6. Acetyl-CoA C-acyltransferase (butanoyl-CoA) (r) (ACACT2r), EC 2.3.1.9
   Acetyl-CoA + Butanoyl-CoA <=> 3-Oxohexanoyl-CoA + Coenzyme A  (cytosol)
   Genes: WP_020534404.1 or WP_020535476.1

7. 3-hydroxyacyl-CoA dehydrogenase (3-oxohexanoyl-CoA) (HACD2), EC 1.1.1.35
   3-Oxohexanoyl-CoA + H+ + Nicotinamide adenine dinucleotide - reduced <=> (S)-3-Hydroxyhexanoyl-CoA + Nicotinamide adenine dinucleotide  (cytosol)
   Genes: WP_020535474.1 or WP_020535786.1

8. 3-hydroxyacyl-CoA dehydratase (3-hydroxyhexanoyl-CoA) (ECOAH2), EC 4.2.1.74
   (S)-3-Hydroxyhexanoyl-CoA <=> H2O + Trans-Hex-2-enoyl-CoA  (cytosol)
   Genes: WP_020534358.1 or WP_020537365.1

9. Acyl-CoA dehydrogenase (hexanoyl-CoA) (ACOAD2f), EC 1.3.99.3
   Flavin adenine dinucleotide oxidized + Hexanoyl-CoA (n-C6:0CoA) <=> Flavin adenine dinucleotide reduced + Trans-Hex-2-enoyl-CoA  (cytosol)
   Genes: WP_020536637.1 or WP_020538321.1

10. Acetyl-CoA C-acyltransferase (hexanoyl-CoA) (r) (ACACT3r), EC 2.3.1.9
   Acetyl-CoA + Hexanoyl-CoA (n-C6:0CoA) <=> 3-Oxooctanoyl-CoA + Coenzyme A  (cytosol)
   Genes: WP_020534404.1 or WP_020535476.1

11. 3-hydroxyacyl-CoA dehydrogenase (3-oxooctanoyl-CoA) (HACD3), EC 1.1.1.35
   3-Oxooctanoyl-CoA + H+ + Nicotinamide adenine dinucleotide - reduced <=> (S)-3-Hydroxyoctanoyl-CoA + Nicotinamide adenine dinucleotide  (cytosol)
   Genes: WP_020535474.1 or WP_020535786.1

12. 3-hydroxyacyl-CoA dehydratase (3-hydroxyoctanoyl-CoA) (ECOAH3), EC 4.2.1.74
   (S)-3-Hydroxyoctanoyl-CoA <=> H2O + Trans-Oct-2-enoyl-CoA  (cytosol)
   Genes: WP_020534358.1 or WP_020537365.1

13. Acyl-CoA dehydrogenase (octanoyl-CoA) (ACOAD3f), EC 1.3.99.3
   Flavin adenine dinucleotide oxidized + Octanoyl-CoA (n-C8:0CoA) <=> Flavin adenine dinucleotide reduced + Trans-Oct-2-enoyl-CoA  (cytosol)
   Genes: WP_020536637.1 or WP_020538321.1

14. Acetyl-CoA C-acyltransferase (octanoyl-CoA) (r) (ACACT4r), EC 2.3.1.9
   Acetyl-CoA + Octanoyl-CoA (n-C8:0CoA) <=> 3-Oxodecanoyl-CoA + Coenzyme A  (cytosol)
   Genes: WP_020534404.1 or WP_020535476.1

15. 3-hydroxyacyl-CoA dehydrogenase (3-oxodecanoyl-CoA) (HACD4), EC 1.1.1.35
   3-Oxodecanoyl-CoA + H+ + Nicotinamide adenine dinucleotide - reduced <=> (S)-3-Hydroxydecanoyl-CoA + Nicotinamide adenine dinucleotide  (cytosol)
   Genes: WP_020535474.1 or WP_020535786.1

16. 3-hydroxyacyl-CoA dehydratase (3-hydroxydecanoyl-CoA) (ECOAH4), EC 4.2.1.74
   (S)-3-Hydroxydecanoyl-CoA <=> Trans-Dec-2-enoyl-CoA + H2O  (cytosol)
   Genes: WP_020534358.1 or WP_020537365.1

17. Acyl-CoA dehydrogenase (decanoyl-CoA) (ACOAD4f), EC 1.3.99.3
   Decanoyl-CoA (n-C10:0CoA) + Flavin adenine dinucleotide oxidized <=> Trans-Dec-2-enoyl-CoA + Flavin adenine dinucleotide reduced  (cytosol)
   Genes: WP_020536637.1 or WP_020538321.1

18. Acetyl-CoA C-acyltransferase (dodecanoyl-CoA) (r) (ACACT6r), EC 2.3.1.9
   Acetyl-CoA + Dodecanoyl-CoA (n-C12:0CoA) <=> 3-Oxotetradecanoyl-CoA + Coenzyme A  (cytosol)
   Genes: WP_020534404.1

19. 3-hydroxyacyl-CoA dehydrogenase (3-oxotetradecanoyl-CoA) (HACD6), EC 1.1.1.35
   3-Oxotetradecanoyl-CoA + H+ + Nicotinamide adenine dinucleotide - reduced <=> (S)-3-Hydroxytetradecanoyl-CoA + Nicotinamide adenine dinucleotide  (cytosol)
   Genes: WP_020535474.1 or WP_020535786.1

20. 3-hydroxyacyl-CoA dehydratase (3-hydroxytetradecanoyl-CoA) (ECOAH6), EC 4.2.1.74
   (S)-3-Hydroxytetradecanoyl-CoA <=> H2O + Trans-Tetradec-2-enoyl-CoA  (cytosol)
   Genes: WP_020534358.1 or WP_020537365.1

21. Acyl-CoA dehydrogenase (tetradecanoyl-CoA) (ACOAD6f), EC 1.3.99.3
   Flavin adenine dinucleotide oxidized + Tetradecanoyl-CoA (n-C14:0CoA) <=> Flavin adenine dinucleotide reduced + Trans-Tetradec-2-enoyl-CoA  (cytosol)
   Genes: WP_020536637.1 or WP_020538321.1

22. 3-cis-2-trans-enoyl-CoA isomerase (CTECOAI6), EC 5.3.3.8
   Tetradecenoyl-CoA (n-C14:1CoA) <=> Trans-Tetradec-2-enoyl-CoA  (cytosol)
   Genes: WP_020534358.1

23. Acetyl-CoA C-acyltransferase (tetradecanoyl-CoA) (r) (ACACT7r), EC 2.3.1.9
   Acetyl-CoA + Tetradecanoyl-CoA (n-C14:0CoA) <=> 3-Oxohexadecanoyl-CoA + Coenzyme A  (cytosol)
   Genes: WP_020534404.1 or WP_020535476.1

24. 3-hydroxyacyl-CoA dehydrogenase (3-oxohexadecanoyl-CoA) (HACD7), EC 1.1.1.35
   3-Oxohexadecanoyl-CoA + H+ + Nicotinamide adenine dinucleotide - reduced <=> (S)-3-Hydroxyhexadecanoyl-CoA + Nicotinamide adenine dinucleotide  (cytosol)
   Genes: WP_020535474.1 or WP_020535786.1

25. 3-hydroxyacyl-CoA dehydratase (3-hydroxyhexadecanoyl-CoA) (ECOAH7), EC 4.2.1.74
   (S)-3-Hydroxyhexadecanoyl-CoA <=> H2O + Trans-Hexadec-2-enoyl-CoA  (cytosol)
   Genes: WP_020534358.1 or WP_020537365.1

26. Acyl-CoA dehydrogenase (hexadecanoyl-CoA) (ACOAD7f), EC 1.3.99.3
   Flavin adenine dinucleotide oxidized + Palmitoyl-CoA (n-C16:0CoA) <=> Flavin adenine dinucleotide reduced + Trans-Hexadec-2-enoyl-CoA  (cytosol)
   Genes: WP_020536637.1 or WP_020538321.1

27. 3-cis-2-trans-enoyl-CoA isomerase (CTECOAI7), EC 5.3.3.8
   Hexadecenoyl-CoA (n-C16:1CoA) <=> Trans-Hexadec-2-enoyl-CoA  (cytosol)
   Genes: WP_020534358.1

28. Acetyl-CoA acyltransferase (hexadecanoyl-CoA), (r) (ACACT8r)
   3-Oxooctadecanoyl-CoA + Coenzyme A <=> Acetyl-CoA + Palmitoyl-CoA (n-C16:0CoA)  (cytosol)
   Genes: WP_020534404.1

29. Acetyl-CoA carboxylase (ACCOAC), EC 6.4.1.2
   Acetyl-CoA + ATP + Bicarbonate => ADP + H+ + Malonyl-CoA + Phosphate  (cytosol)

30. Malonyl-CoA-ACP transacylase (MCOATA), EC 2.3.1.86
   Acyl carrier protein + Malonyl-CoA <=> Coenzyme A + Malonyl-[acyl-carrier protein]  (cytosol)
   Genes: WP_020535724.1 or (WP_020535724.1 and WP_026211423.1)

31. Beta-ketoacyl-ACP synthase (KAS14), EC 2.3.1.86
   Acetyl-ACP + H+ + Malonyl-[acyl-carrier protein] => Acyl carrier protein + Acetoacetyl-ACP + CO2  (cytosol)
   Genes: WP_020536307.1 or WP_020537151.1 or WP_020537553.1 or (WP_020536307.1 and WP_020537151.1)

32. Acetyl-CoA ACP transacylase (ACOATA), EC 2.3.1.86
   Acyl carrier protein + Acetyl-CoA <=> Acetyl-ACP + Coenzyme A  (cytosol)
   Genes: WP_020536307.1 or WP_020537151.1 or WP_020537817.1 or (WP_020536307.1 and WP_026211423.1) or (WP_020537817.1 and WP_026211423.1)

33. Beta-ketoacyl-ACP synthase (2) (KAS15), EC 2.3.1.180
   Acetyl-CoA + H+ + Malonyl-[acyl-carrier protein] => Acetoacetyl-ACP + CO2 + Coenzyme A  (cytosol)
   Genes: WP_020536307.1 or WP_020537151.1 or WP_020537817.1 or WP_020538023.1 or (WP_020536307.1 and WP_020537151.1)

34. 3-hydroxy-myristoyl-ACP synthesis (KAS16)
   Dodecanoyl-ACP (n-C12:0ACP) + 2 H+ + Malonyl-[acyl-carrier protein] + Nicotinamide adenine dinucleotide phosphate - reduced => (R)-3-Hydroxytetradecanoyl-[acyl-carrier protein] + Acyl carrier protein + CO2 + Nicotinamide adenine dinucleotide phosphate  (cytosol)
   Genes: (WP_020536844.1 and WP_020537151.1) or (WP_020536844.1 and WP_020537553.1) or (WP_020536307.1 and WP_020536844.1 and WP_020537151.1) or (WP_020536307.1 and WP_020537151.1 and WP_020539555.1)

35. Malonyl-ACP decarboxylase (MACPD), EC 4.1.1.87
   H+ + Malonyl-[acyl-carrier protein] => Acetyl-ACP + CO2  (cytosol)
   Genes: WP_020536307.1 or WP_020537151.1 or WP_020537553.1

36. Acyl-CoA dehydrogenase (dodecanoyl-CoA) (ACOAD5f), EC 1.3.99.3
   Dodecanoyl-CoA (n-C12:0CoA) + Flavin adenine dinucleotide oxidized => Trans-Dodec-2-enoyl-CoA + Flavin adenine dinucleotide reduced  (cytosol)
   Genes: WP_020536637.1 or WP_020538321.1

37. 3-hydroxyacyl-CoA dehydratase (3-hydroxydodecanoyl-CoA) (ECOAH5), EC 4.2.1.74
   (S)-3-Hydroxydodecanoyl-CoA <=> Trans-Dodec-2-enoyl-CoA + H2O  (cytosol)
   Genes: WP_020534358.1 or WP_020537365.1

38. Acyl-CoA dehydrogenase (octadecanoyl-CoA) (ACOAD8f)
   Flavin adenine dinucleotide oxidized + Stearoyl-CoA (n-C18:0CoA) <=> Flavin adenine dinucleotide reduced + Trans-Octadec-2-enoyl-CoA  (cytosol)
   Genes: WP_020536637.1 or WP_020538321.1

39. 3-cis-2-trans-enoyl-CoA isomerase (CTECOAI8), EC 5.3.3.8
   Octadecenoyl-CoA (n-C18:1CoA) <=> Trans-Octadec-2-enoyl-CoA  (cytosol)
   Genes: WP_020534358.1

40. 3-hydroxyacyl-CoA dehydratase (3-hydroxyoctadecanoyl-CoA) (ECOAH8), EC 4.2.1.134
   (S)-3-Hydroxyoctadecanoyl-CoA <=> H2O + Trans-Octadec-2-enoyl-CoA  (cytosol)
   Genes: WP_020534358.1

41. 3-hydroxyacyl-CoA dehydrogenase (3-oxododecanoyl-CoA) (HACD5), EC 1.1.1.35
   3-Oxododecanoyl-CoA + H+ + Nicotinamide adenine dinucleotide - reduced <=> (S)-3-Hydroxydodecanoyl-CoA + Nicotinamide adenine dinucleotide  (cytosol)
   Genes: WP_020535474.1 or WP_020535786.1

42. 3-hydroxyacyl-CoA dehydrogenase (3-oxooctadecanoyl-CoA), peroxisomal (HACD8), EC 1.1.1.35
   3-Oxooctadecanoyl-CoA + H+ + Nicotinamide adenine dinucleotide - reduced <=> (S)-3-Hydroxyoctadecanoyl-CoA + Nicotinamide adenine dinucleotide  (cytosol)
   Genes: WP_020535786.1